Nitrogen metabolism - Aeromonas caviae
KEGG pathway acav00910
Organism: Aeromonas caviae (Prokaryotes > Bacteria > other Gammaproteobacteria > Aeromonas)
Derived from the reference map by orthology, which does not show that the pathway is active here.
Only part of this genome's gene assignments is listed here.
Class: Metabolism > Energy metabolism

## Dissimilatory nitrate reduction, nitrate => ammonia (module M00530, complete in this genome)
1) Nitrate => Nitrite. Nitrite + Acceptor + H2O <=> Nitrate + Reduced acceptor (R00798, EC 1.7.99.-). Catalysed by assimilatory nitrate reductase catalytic subunit: VI35_04465; nitrate reductase (cytochrome): VI35_06820; nitrate reductase (cytochrome), electron transfer subunit: VI35_06835. Alternatively: 2 Ferrocytochrome + Nitrate <=> 2 Ferricytochrome + Nitrite + H2O (R03071, EC 1.9.6.1). Catalysed by nitrate reductase (cytochrome): VI35_06820.
2) Nitrite => Ammonia. Ammonia + 3 NAD+ + 2 H2O <=> Nitrite + 3 NADH + 3 H+ (R00787, EC 1.7.1.15). Catalysed by nitrite reductase (NADH) large subunit: VI35_00860; nitrite reductase (NADH) small subunit: nirD (VI35_00855), nirD (VI35_04500). Alternatively: Ammonia + 2 H2O + 6 Ferricytochrome c <=> Nitrite + 6 Ferrocytochrome c + 6 H+ (R05712, EC 1.7.2.2). Catalysed by nitrite reductase (cytochrome c-552): nrfA (VI35_11780).

## Further reactions
Ammonia => L-Glutamine. ATP + L-Glutamate + Ammonia <=> ADP + Orthophosphate + L-Glutamine (R00253, EC 6.3.1.2). Catalysed by glutamine synthetase: VI35_00755, glnA (VI35_20055).
L-Glutamate <=> Ammonia. L-Glutamate + NAD+ + H2O <=> 2-Oxoglutarate + Ammonia + NADH + H+ (R00243, EC 1.4.1.2). Catalysed by glutamate dehydrogenase: VI35_10930.
L-Glutamate <=> Ammonia. L-Glutamate + NADP+ + H2O <=> 2-Oxoglutarate + Ammonia + NADPH + H+ (R00248, EC 1.4.1.13, 1.4.1.4). Catalysed by glutamate dehydrogenase (NADP+): VI35_07015; glutamate synthase (NADPH) large chain: VI35_13015; glutamate synthase (NADPH) small chain: VI35_13020.
L-Glutamine => L-Glutamate. 2 L-Glutamate + NADP+ <=> L-Glutamine + 2-Oxoglutarate + NADPH + H+ (R00114, EC 1.4.1.13). Catalysed by glutamate synthase (NADPH) large chain: VI35_13015; glutamate synthase (NADPH) small chain: VI35_13020.
CO2 => HCO3-. HCO3- + H+ <=> CO2 + H2O (R10092, EC 4.2.1.1). Catalysed by carbonic anhydrase: VI35_19545; carbonic anhydrase: VI35_04515.
Hydroxylamine => Ammonia. Ammonia + NAD+ + H2O <=> Hydroxylamine + NADH + H+ (R00143, EC 1.7.99.1). Catalysed by hydroxylamine reductase: VI35_15870.
2-Nitropropane => Nitrite. Ethylnitronate + Oxygen + Reduced FMN <=> Acetaldehyde + Nitrite + FMN + H2O (R00025, EC 1.13.12.16). Catalysed by nitronate monooxygenase: VI35_16880.

## Other genes on the map
VI35_04485: ABC transporter permease [K15577]

## Modules complete in this genome
Dissimilatory nitrate reduction, nitrate => ammonia (M00530)
